# Nucleotide metabolism > deoxynucleotides > biosynthesis > ribonucleoside-diphosphate reductase heterodimer

Organism: Trochodendron aralioides
Source: MapMan bin assignment (PLAZA 5.0)

Nucleotide metabolism > deoxynucleotides > biosynthesis > ribonucleoside-diphosphate reductase heterodimer > large subunit (4):
TAR225G0003, TAR381G1560, TAR625G0478, TAR628G0211

Nucleotide metabolism > deoxynucleotides > biosynthesis > ribonucleoside-diphosphate reductase heterodimer > small subunit (6):
TAR362G0315, TAR371G0618, TAR374G0383, TAR381G1707, TAR622G1053, TAR633G2138

Identifier: 6.3.1.1
Parent bin: Nucleotide metabolism > deoxynucleotides > biosynthesis
Child terms with annotated genes: Nucleotide metabolism > deoxynucleotides > biosynthesis > ribonucleoside-diphosphate reductase heterodimer > large subunit (4); Nucleotide metabolism > deoxynucleotides > biosynthesis > ribonucleoside-diphosphate reductase heterodimer > small subunit (6)
